Organism: Plasmodium falciparum

Inferred computationally, by protein orthology, from the curated human pathway; names of forms and residue numbers follow that pathway's proteins.

Steps:

1. PIK3C3:PIK3R4 phosphorylates PI to PI3P
Reaction: ATP + PI -> PI3P + ADP
Location: cytosol
Catalyst: PIK3C3:PIK3R4 [phagocytic vesicle membrane], 1-phosphatidylinositol-3-kinase activity (active unit: PIK3C3 (PF3D7_0515300)) (EC 2.7.1.137)
Where:
  PI = 1-phosphatidyl-1D-myo-inositol(1-)
  PI3P = 1-phosphatidyl-1D-myo-inositol 3-phosphate(3-)
  PIK3C3:PIK3R4 = complex of PIK3C3 (PF3D7_0515300), PIK3R4 (PF3D7_0823000)
References, PMID: 23289851, 28096301, 22608991, 20473789

Members (2): PF3D7_0515300, PF3D7_0823000

Name of the pathway: RHO GTPases Activate NADPH Oxidases
Reactome R-PFA-5668599

Parent pathway: RHO GTPase Effectors

References, PMID: 1660188, 16507994, 17237347, 10072071, 19628035, 23875749, 16636067, 11145705, 16762923, 11896053